Pathway: mRNA surveillance pathway - Anas acuta (northern pintail)
KEGG pathway aacu03015
Organism: Anas acuta (northern pintail) (Eukaryotes > Animals > Birds > Anseriformes)
Derived from the reference map by orthology, which does not show that the pathway is active here.
Only part of this genome's gene assignments is listed here.
Class: Genetic Information Processing > Translation

Interactions and regulation (reference wiring, genes placed by orthology):
  NCBP1 binds UPF1.
  NUDT21 binds CPSF6/CPSF7.
  CLP1 binds PCF11.
  The complex of FIP1L1/137863469 [FIP1L1] + CPSF3 + CPSF2 + CPSF4L/CPSF4 binds the complex of WDR33 + WDR82 + PPP1CC/PPP1CB/PPP1CA + SSU72.
  NXF1 binds NXT2.
  MSI1/MSI2/DAZAP1 binds PABPC4/PABPC1/PABPC1L.
  ETF1 binds the complex of UPF1 + UPF2 + UPF3A/UPF3B.
  The complex of UPF1 + UPF2 + UPF3A/UPF3B binds GSPT1.
  GSPT1 binds PABPC4/PABPC1/PABPC1L.
  SMG1 binds PPP2CB group (PPP2CB, PPP2CA, PPP2R2A, PPP2R2C, PPP2R2D, PPP2R2B, PPP2R3B, PPP2R3C, PPP2R3A, PPP2R5D, PPP2R5A, PPP2R5E, PPP2R5C) and SMG7.
  SMG1 activates UPF1 by phosphorylation and binding.
  SMG7 binds SMG5 and UPF1.
  SMG5 binds UPF1.
  PPP2CB group binds SMG5 and SMG6.
  SMG6 binds UPF1.

Genes:
  RNMT (137850900): mRNA (guanine-N7-)-methyltransferase [K00565; EC 2.1.1.56]
  ETF1 (137864085): peptide chain release factor subunit 1 [K03265]
  GSPT1 (137865083): peptide chain release factor subunit 3 [K03267]
  PPP2R2A (137845144): serine/threonine-protein phosphatase 2A regulatory subunit B [K04354]
  PPP2R2C (137855578): serine/threonine-protein phosphatase 2A regulatory subunit B [K04354]
  PPP2R2D (137859841): serine/threonine-protein phosphatase 2A regulatory subunit B [K04354]
  PPP2R2B (137864188): serine/threonine-protein phosphatase 2A regulatory subunit B [K04354]
  PPP2CB (137856301): serine/threonine-protein phosphatase 2A catalytic subunit [K04382; EC 3.1.3.16]
  PPP2CA (137864041): serine/threonine-protein phosphatase 2A catalytic subunit [K04382; EC 3.1.3.16]
  PPP1CC (137841505): serine/threonine-protein phosphatase PP1 catalytic subunit [K06269; EC 3.1.3.16]
  PPP1CB (137853833): serine/threonine-protein phosphatase PP1 catalytic subunit [K06269; EC 3.1.3.16]
  PPP1CA (137857284): serine/threonine-protein phosphatase PP1 catalytic subunit [K06269; EC 3.1.3.16]
  SMG1 (137864590): serine/threonine-protein kinase SMG1 [K08873; EC 2.7.11.1]
  SMG6 (137842312): protein SMG6 [K11124; EC 3.1.-.-]
  SMG5 (137845445): protein SMG5 [K11125]
  PPP2R3B (137856371): serine/threonine-protein phosphatase 2A regulatory subunit B'' [K11583]
  PPP2R3C (137857164): serine/threonine-protein phosphatase 2A regulatory subunit B'' [K11583]
  PPP2R3A (137861407): serine/threonine-protein phosphatase 2A regulatory subunit B'' [K11583]
  PPP2R5D (137853264): serine/threonine-protein phosphatase 2A regulatory subunit B' [K11584]
  PPP2R5A (137853609): serine/threonine-protein phosphatase 2A regulatory subunit B' [K11584]
  PPP2R5E (137856792): serine/threonine-protein phosphatase 2A regulatory subunit B' [K11584]
  PPP2R5C (137856883): serine/threonine-protein phosphatase 2A regulatory subunit B' [K11584]
  RBM8A (137845657): RNA-binding protein 8A [K12876]
  MAGOH (137860203): protein mago nashi [K12877]
  ALYREF (137841572): THO complex subunit 4 [K12881]
  NCBP1 (137848205): nuclear cap-binding protein subunit 1 [K12882]
  EIF4A3 (137853294): ATP-dependent RNA helicase [K13025; EC 5.6.2.7]
  PNN (137857121): pinin [K13114]
  PABPC4 (137842926): polyadenylate-binding protein [K13126]
  PABPC1 (137851350): polyadenylate-binding protein [K13126]
  PABPC1L (137865481): polyadenylate-binding protein [K13126]
  SRRM1 (137842922): serine/arginine repetitive matrix protein 1 [K13171]
  RNGTT (137854500): mRNA-capping enzyme [K13917; EC 2.7.7.50, 3.6.1.74]
  NXF1 (137848797): nuclear RNA export factor [K14284]
  NXT2 (137863734): NTF2-related export protein 1/2 [K14285]
  PYM1 (137845996): partner of Y14 and mago [K14294]
  CASC3 (137844388): protein CASC3 [K14323]
  137850790: histone deacetylase complex subunit SAP18 [K14324]
  RNPS1 (137864865): RNA-binding protein with serine-rich domain 1 [K14325]
  UPF1 (137844985): regulator of nonsense transcripts 1 [K14326; EC 5.6.2.5, 5.6.2.3]
  UPF2 (137849899): regulator of nonsense transcripts 2 [K14327]
  UPF3A (137855058): regulator of nonsense transcripts 3 [K14328]
  UPF3B (137863950): regulator of nonsense transcripts 3 [K14328]
  PAPOLG (137853224): poly(A) polymerase [K14376; EC 2.7.7.19]
  PAPOLA (137856934): poly(A) polymerase [K14376; EC 2.7.7.19]
  PABPN1L (137862175): polyadenylate-binding protein 2 [K14396]
  NUDT21 (137862135): cleavage and polyadenylation specificity factor subunit 5 [K14397]
  CPSF6 (137849526): cleavage and polyadenylation specificity factor subunit 6/7 [K14398]
  CPSF7 (137858080): cleavage and polyadenylation specificity factor subunit 6/7 [K14398]
  CLP1 (137857834): polyribonucleotide 5'-hydroxyl-kinase [K14399; EC 2.7.1.78]
  PCF11 (137843303): pre-mRNA cleavage complex 2 protein Pcf11 [K14400]
  CPSF2 (137856972): cleavage and polyadenylation specificity factor subunit 2 [K14402]
  CPSF3 (137854732): cleavage and polyadenylation specificity factor subunit 3 [K14403; EC 3.1.27.-]
  CPSF4L (137841879): cleavage and polyadenylation specificity factor subunit 4 [K14404]
  CPSF4 (137864979): cleavage and polyadenylation specificity factor subunit 4 [K14404]
  FIP1L1 (137855783): pre-mRNA 3'-end-processing factor FIP1 [K14405]
  137863469: pre-mRNA 3'-end-processing factor FIP1 [K14405]
  CSTF1 (137865525): cleavage stimulation factor subunit 1 [K14406]
  CSTF2 (137863652): cleavage stimulation factor subunit 2 [K14407]
  CSTF3 (137857901): cleavage stimulation factor subunit 3 [K14408]
  SMG7 (137860748): protein SMG7 [K14409]
  MSI1 (137841305): RNA-binding protein Musashi [K14411]
  MSI2 (137842315): RNA-binding protein Musashi [K14411]
  DAZAP1 (137845049): RNA-binding protein Musashi [K14411]
  HBS1L (137854214): elongation factor 1 alpha-like protein [K14416]
  WDR82 (137862632): COMPASS component SWD2 [K14962]
  WDR33 (137861313): polyadenylation factor subunit 2 [K15542]
  SSU72 (137843256): RNA polymerase II subunit A C-terminal domain phosphatase SSU72 [K15544; EC 3.1.3.16]
  137843298: ATP-dependent RNA helicase DDX19/DBP5 [K18655; EC 5.6.2.7]
  GLE1 (137842645): nucleoporin GLE1 [K18723]
  TARDBP (137843302): TAR DNA-binding protein 43 [K23600]
